AGORA2 Achromobacter xylosoxidans ERR2221244: Vitamin B6 metabolism
Organism: Achromobacter xylosoxidans ERR2221244
12 reactions and 13 genes.

1. Erythrose 4-phosphate dehydrogenase (E4PD), EC 1.2.1.72
   D-Erythrose 4-phosphate + H2O + NAD+ <=> 4-Phospho-D-erythronate + 2 H+ + NADH  (cytosol)
   Genes: ERR2221244.contigs.RAST.CDS.643

2. pyridoxine 5-phosphate synthase (PDX5PSYN), EC 2.6.99.2
   3-Amino-2-oxopropyl phosphate + 1-deoxy-D-xylulose 5-phosphate => 2 H2O + H+ + Pyridoxine 5-phosphate + phosphate  (cytosol)
   Genes: ERR2221244.contigs.RAST.CDS.355

3. Pyridoxine 5-Phosphate Oxidase (PDX5PO), EC 1.4.3.5
   O2 + Pyridoxine 5-phosphate => Hydrogen peroxide + Pyridoxal 5-phosphate  (cytosol)
   Genes: ERR2221244.contigs.RAST.CDS.2271

4. pyridoxine 5-phosphate oxidase (anaerboic (PDX5PO2), EC 1.4.3.5
   NAD+ + Pyridoxine 5-phosphate => H+ + NADH + Pyridoxal 5-phosphate  (cytosol)

5. Pyridoxine biosynthesis glutamine amidotransferase (PLPS), EC 2.4.2.-
   Glyceraldehyde 3-phosphate + L-glutamine + D-ribulose 5-phosphate(2-) => L-glutamate + 3 H2O + H+ + phosphate + Pyridoxal 5-phosphate  (cytosol)

6. O-Phospho-4-hydroxy-L-threonine:2-oxoglutarate aminotransferase (OHPBAT), EC 2.6.1.52
   L-glutamate + 2-Oxo-3-hydroxy-4-phosphobutanoate <=> 2-Oxoglutarate + O-Phospho-4-hydroxy-L-threonine  (cytosol)
   Genes: ERR2221244.contigs.RAST.CDS.4076

7. 4-Hydroxy-L-threonine synthase (4HTHRS), EC 4.2.3.1
   H2O + O-Phospho-4-hydroxy-L-threonine => 4-Hydroxy-L-threonine + phosphate  (cytosol)
   Genes: ERR2221244.contigs.RAST.CDS.3933 or ERR2221244.contigs.RAST.CDS.785 or ERR2221244.contigs.RAST.CDS.597

8. NAD-dependent threonine 4-phosphate dehydrogenase (PHTHRDH), EC 1.1.1.262
   NAD+ + O-Phospho-4-hydroxy-L-threonine <=> 2-Amino-3-oxo-4-phosphonooxybutyrate + H+ + NADH  (cytosol)
   Genes: ERR2221244.contigs.RAST.CDS.3317 or ERR2221244.contigs.RAST.CDS.866 or ERR2221244.contigs.RAST.CDS.1685 or ERR2221244.contigs.RAST.CDS.4190 or ERR2221244.contigs.RAST.CDS.1684

9. Pyridoxamine Kinase (PYDAMK), EC 2.7.1.35
   ATP + Pyridoxamine => ADP + H+ + Pyridoxamine 5-phosphate  (cytosol)
   Genes: ERR2221244.contigs.RAST.CDS.6159

10. Pyridoxamine 5-Phosphate Oxidase (PYAM5POr), EC 1.4.3.5
   H2O + O2 + Pyridoxamine 5-phosphate => Hydrogen peroxide + Ammonium + Pyridoxal 5-phosphate  (cytosol)
   Genes: ERR2221244.contigs.RAST.CDS.2271

11. Pyridoxal Kinase (PYDXK), EC 2.7.1.35
   ATP + Pyridoxal => ADP + H+ + Pyridoxal 5-phosphate  (cytosol)
   Genes: ERR2221244.contigs.RAST.CDS.6159

12. Pyridoxine Kinase (PYDXNK), EC 2.7.1.35
   ATP + Pyridoxine => ADP + H+ + Pyridoxine 5-phosphate  (cytosol)
   Genes: ERR2221244.contigs.RAST.CDS.6159